Pathway: Novobiocin biosynthesis - Rippkaea orientalis PCC 8801
KEGG pathway cyp00401
Organism: Rippkaea orientalis PCC 8801 (Prokaryotes > Bacteria > Cyanobacteriota > Rippkaea)
Genes are placed on KEGG's reference pathway by orthology. The organism may not use every step.
Class: Metabolism > Biosynthesis of other secondary metabolites

Reactions
  L-Tyrosine <=> 3-(4-Hydroxyphenyl)pyruvate. L-Tyrosine + 2-Oxoglutarate <=> 3-(4-Hydroxyphenyl)pyruvate + L-Glutamate (R00734, EC 2.6.1.1, 2.6.1.9). Catalysed by aspartate aminotransferase: PCC8801_2331; histidinol-phosphate aminotransferase: PCC8801_1472.
